# Ruminococcus bicirculans 80/3

Carbohydrate-active enzymes of this genome, by CAZy family (locus or protein name [GenBank protein]).
Taxonomy ID: 1160721
Lineage: cellular organisms; Bacteria; Terrabacteria group; Firmicutes; Clostridia; Clostridiales; Ruminococcaceae; Ruminococcus
Glycoside Hydrolases (GH) in 55 proteins; GlycosylTransferases (GT) in 16 proteins; Carbohydrate Esterases (CE) in 5 proteins; Carbohydrate-Binding Modules (CBM) in 13 proteins

GH2 (4): RBI_I00320 (LacZ) [CCO04050.1]; RBI_I00703 (BmnA) [CCO04426.1]; RBI_I01029 [CCO04743.1]; RBI_I01317 (LacZ) [CCO05029.1]
GH3 (3): RBI_I00995 (BglB) [CCO04710.1]; RBI_I01265 [CCO04977.1]; RBI_I01736 [CCO05435.1]
GH5 (8): RBI_I00026 [CCO03766.1]; RBI_I00082 [CCO03822.1]; RBI_I00083 [CCO03823.1]; RBI_I01493 [CCO05195.1]; RBI_I01803 [CCO05502.1]; RBI_I01961 [CCO05659.1]; RBI_II00321 (CelB) [CCO06082.1]; RBI_II00453 [CCO06210.1]
GH5+CBM13+CBM65 (1): RBI_I00637 (ManA) [CCO04360.1]
GH5+CBM23+CBM65+CBM65 (1): RBI_I00793 [CCO04515.1]
GH13 (3): RBI_I00432 [CCO04160.1]; RBI_I00806 [CCO04528.1]; RBI_I01130 [CCO04844.1]
GH16 (1): RBI_II00457 [CCO06214.1]
GH23 (2): RBI_I01061 [CCO04775.1]; RBI_I01302 [CCO05014.1]
GH25+CBM50 (1): RBI_I01563 (LyS) [CCO05265.1]
GH25 (4): RBI_I01677 [CCO05379.1]; RBI_I01913 [CCO05611.1]; RBI_II00134 [CCO05908.1]; RBI_II00521 [CCO06275.1]
GH31 (1): RBI_II00213 [CCO05987.1]
GH32 (1): RBI_I00665 (ScrB) [CCO04388.1]
GH36 (2): RBI_I01950 [CCO05648.1]; RBI_II00376 [CCO06137.1]
GH43 (2): RBI_I00435 [CCO04163.1]; RBI_I01494 [CCO05196.1]
GH44 (1): RBI_I00807 [CCO04529.1]
GH51 (2): RBI_I02036 (AsD) [CCO05734.1]; RBI_II00614 (AbfA) [CCO06366.1]
GH59 (1): RBI_I00669 [CCO04392.1]
GH73 (1): RBI_I00556 [CCO04280.1]
GH74 (2): RBI_I01949 [CCO05647.1]; RBI_II00142 [CCO05916.1]
GH77 (1): RBI_I01636 (MalQ) [CCO05338.1]
GH94 (2): RBI_I00074 [CCO03814.1]; RBI_I01779 [CCO05478.1]
GH95 (1): RBI_I01905 [CCO05603.1]
GH113 (1): RBI_II00178 [CCO05952.1]
GH130 (2): RBI_I00128 [CCO03868.1]; RBI_I00811 [CCO04533.1]
GT2 (7): RBI_I00406 [CCO04134.1]; RBI_I00536 [CCO04260.1]; RBI_I00598 [CCO04322.1]; RBI_I00601 [CCO04325.1]; RBI_I01056 [CCO04770.1]; RBI_I01652 [CCO05354.1]; RBI_I02052 [CCO05750.1]
GT4 (3): RBI_I00599 [CCO04323.1]; RBI_I00602 [CCO04326.1]; RBI_II00580 (possible fragment) [CCO06334.1]
GT5 (2): RBI_I00714 (Glga1) [CCO04437.1]; RBI_II00090 (Glga2) [CCO05864.1]
GT28 (1): RBI_I00310 (MurG) [CCO04040.1]
GT35 (2): RBI_I01637 (MalP) [CCO05339.1]; RBI_II00390 (GlgP) [CCO06148.1]
GT51 (1): RBI_I01044 (Pbp1A) [CCO04758.1]
CE2 (3): RBI_I00576 [CCO04300.1]; RBI_I00866 [CCO04582.1]; RBI_I02022 [CCO05720.1]
CE4 (2): RBI_I01639 [CCO05341.1]; RBI_II00243 (PdaA) [CCO06017.1]
CBM2+GH5 (1): RBI_I00497 [CCO04221.1]
CBM3 (1): RBI_I00153 [CCO03887.1]
CBM35+GH26 (3): RBI_I00494 [CCO04218.1]; RBI_I01651 [CCO05353.1]; RBI_I01906 [CCO05604.1]
CBM48+GH13 (3): RBI_I00575 (PulA) [CCO04299.1]; RBI_II00087 (Glgb1) [CCO05861.1]; RBI_II00147 [CCO05921.1]